MapMan bin: Protein modification > targeting peptide maturation > mitochondrion > preprotein processing peptidase (ICP55)
Species: Erigeron canadensis
Database: MapMan bin assignment (PLAZA 5.0)
Identifier: 18.11.2.3
Parent bin: Protein modification > targeting peptide maturation > mitochondrion

Genes assigned to this bin (3):
- ECA234G1013
- ECA234G3237
- ECA234G3328
